beta-Lactam resistance - Salinispora tropica
KEGG pathway stp01501
Organism: Salinispora tropica (Prokaryotes > Bacteria > Actinomycetota > Salinispora)
Projected from a reference pathway through KEGG orthologs, so not all of it need apply to this organism.
Class: Human Diseases > Drug resistance: antimicrobial

Interactions and regulation (reference wiring, genes placed by orthology):
* Strop_1457 [penP]/Strop_1458 [penP] inhibits beta-Lactam antibiotics.
* beta-Lactam antibiotics inhibits Strop_3218 [ftsI].
* beta-Lactam antibiotics indirectly activates Strop_2461 [oppA] group (Strop_2461 [oppA], Strop_2462 [oppA], Strop_3796 [oppA], Strop_3823 [oppA], Strop_3797 [oppB], Strop_3822 [oppB], Strop_3798 [oppC], Strop_3821 [oppC], Strop_3799 [oppD], Strop_3820 [oppD], Strop_3800 [oppF], Strop_3819 [oppF]).
* Strop_2461 [oppA] group indirectly activates Strop_1199 [nagZ]/Strop_1768 [nagZ]/Strop_3384 [nagZ].
* Strop_1199 [nagZ]/Strop_1768 [nagZ]/Strop_3384 [nagZ] indirectly inhibits Strop_0825 [blaI].
* Strop_0825 [blaI] represses expression of Strop_1457 [penP]/Strop_1458 [penP].

Genes:
* Strop_1199: glycoside hydrolase, family 3 domain protein [K01207; EC 3.2.1.52]
* Strop_1768: glycoside hydrolase, family 3 domain protein [K01207; EC 3.2.1.52]
* Strop_3384: glycoside hydrolase, family 3 domain protein [K01207; EC 3.2.1.52]
* Strop_0825: Penicillinase repressor [K02171]
* Strop_3218: penicillin-binding protein, transpeptidase [K03587; EC 3.4.16.4]
* Strop_3800: oligopeptide/dipeptide ABC transporter, ATPase subunit [K10823]
* Strop_3819: oligopeptide/dipeptide ABC transporter, ATPase subunit [K10823]
* Strop_2461: 4-phytase [K15580]
* Strop_2462: 4-phytase [K15580]
* Strop_3796: 4-phytase [K15580]
* Strop_3823: 4-phytase [K15580]
* Strop_3797: binding-protein-dependent transport systems inner membrane component [K15581]
* Strop_3822: binding-protein-dependent transport systems inner membrane component [K15581]
* Strop_3798: binding-protein-dependent transport systems inner membrane component [K15582]
* Strop_3821: binding-protein-dependent transport systems inner membrane component [K15582]
* Strop_3799: oligopeptide/dipeptide ABC transporter, ATPase subunit [K15583]
* Strop_3820: oligopeptide/dipeptide ABC transporter, ATPase subunit [K15583]
* Strop_1457: Beta-lactamase [K17836; EC 3.5.2.6]
* Strop_1458: beta-lactamase [K17836; EC 3.5.2.6]
* Strop_2040: protein of unknown function UPF0027 [K18148]

Modules complete in this genome:
* beta-Lactam resistance, Bla system (M00627)
